1433513.3 (emmamglass/ProbioticsAndWomensHealth): Sulfur metabolism
Organism: Streptococcus gwangjuensis
4 reactions and 4 genes.
The model file names no subsystems; reactions are grouped by the subsystem or pathway that their identifiers have in BiGG, VMH, KEGG or MetaCyc, so a group may be only a fragment of its pathway.
Identifiers like cdc:CD196_1175 are KEGG genes, often of other species, which seem to stand in for this genome's matching genes.

reaction | equation | compartment | EC | gene rule | PMID
rxn33222_c: 3'-Phospho-5'-Adenylyl Sulfate 3'-Phosphohydrolase | H2O + 3-phosphoadenylylsulfate → Phosphate + APS | cytosol | 3.1.3.7 | cdc:CD196_1175 or sgw:D7D53_02690 | -
rxn07204_c: alkanesulfonate, reduced-FMN:oxygen oxidoreductase | Alkanesulfonate + O2 + FMNH2 ⇌ H2O + FMN + Sulfite + RCHO | cytosol | 1.14.14.5 | pam:PANA_1376 | -
rxn01416_c: thiosulfate:cyanide sulfurtranserase | HCN + H2S2O3 ⇌ Thiocyanate + H+ + Sulfite | cytosol | 2.8.1.1 | frc:KX01_414 | -
rxn00949_c: L-Homocysteine Hydrogen-Sulfide-Lyase (Deaminating; 2-Oxobutanoate-Forming) | H2O + Homocysteine → NH3 + H+ + 2-Oxobutyrate + H2S | cytosol | 4.4.1.2 | - | -

Genes: cdc:CD196_1175, sgw:D7D53_02690, pam:PANA_1376, frc:KX01_414